Nicotinate and nicotinamide metabolism - Pseudomonas canadensis
KEGG pathway pcaa00760
Organism: Pseudomonas canadensis (Prokaryotes > Bacteria > other Gammaproteobacteria > Pseudomonas)
Derived from the reference map by orthology, which does not show that the pathway is active here.
Class: Metabolism > Metabolism of cofactors and vitamins

## Nicotinate degradation, nicotinate => fumarate (module M00622, complete in this genome)
Step 1: Nicotinate => 6-Hydroxynicotinate. Nicotinate + H2O + 2 Ferricytochrome <=> 6-Hydroxynicotinate + 2 Ferrocytochrome + 2 H+ (R09473, EC 1.17.2.1). Catalysed by nicotinate dehydrogenase subunit A: V6L78_20120; nicotinate dehydrogenase subunit B: V6L78_20115.
Step 2: 6-Hydroxynicotinate => 2,5-Dihydroxypyridine. 6-Hydroxynicotinate + NADH + Oxygen + H+ <=> 2,5-Dihydroxypyridine + NAD+ + CO2 + H2O (R08764, EC 1.14.13.114). Catalysed by 6-hydroxynicotinate 3-monooxygenase: V6L78_20135.
Step 3: 2,5-Dihydroxypyridine => N-Formylmaleamic acid. 2,5-Dihydroxypyridine + Oxygen <=> N-Formylmaleamic acid (R09125, EC 1.13.11.9). Catalysed by 2,5-dihydroxypyridine 5,6-dioxygenase: V6L78_20130.
Step 4: N-Formylmaleamic acid => Maleamate. N-Formylmaleamic acid + H2O <=> Maleamate + Formate (R09126, EC 3.5.1.106). Catalysed by N-formylmaleamate deformylase: V6L78_20140.
Step 5: Maleamate => Maleic acid. Maleic acid + Ammonia <=> Maleamate + H2O (R03540, EC 3.5.1.107). Catalysed by maleamate amidohydrolase: V6L78_20150.
Step 6: Maleic acid <=> Fumarate (R01087, EC 5.2.1.1). Catalysed by maleate isomerase: V6L78_20145.

## NAD biosynthesis, aspartate => quinolinate => NAD (module M00115, complete in this genome)
Step 1: L-Aspartate => Iminoaspartate. L-Aspartate + Oxygen <=> Iminoaspartate + Hydrogen peroxide (R00481, EC 1.4.3.16). Catalysed by L-aspartate oxidase: nadB (V6L78_27110).
Step 2: Iminoaspartate => Quinolinate. Quinolinate + 2 H2O + Orthophosphate <=> Iminoaspartate + Glycerone phosphate (R04292, EC 2.5.1.72). Catalysed by quinolinate synthase: nadA (V6L78_09955).
Step 3: Quinolinate => Nicotinate D-ribonucleotide. Nicotinate D-ribonucleotide + Diphosphate + CO2 <=> Quinolinate + 5-Phospho-alpha-D-ribose 1-diphosphate (R03348, EC 2.4.2.19). Catalysed by nicotinate-nucleotide pyrophosphorylase (carboxylating): nadC (V6L78_30595).
Step 4: Nicotinate D-ribonucleotide <=> Deamino-NAD+. ATP + Nicotinate D-ribonucleotide <=> Diphosphate + Deamino-NAD+ (R03005, EC 2.7.7.18). Catalysed by nicotinate-nucleotide adenylyltransferase: nadD (V6L78_07100).
Step 5: Deamino-NAD+ => NAD+. ATP + Deamino-NAD+ + Ammonia <=> AMP + Diphosphate + NAD+ (R00189, EC 6.3.1.5). Catalysed by NAD+ synthase: nadE (V6L78_00650), nadE (V6L78_21970).

## Further reactions
* Succinate semialdehyde => Succinate. Succinate semialdehyde + NAD+ + H2O <=> Succinate + NADH + H+ (R00713, EC 1.2.1.16, 1.2.1.24). Catalysed by succinate-semialdehyde dehydrogenase / glutarate-semialdehyde dehydrogenase: gabD (V6L78_02450), V6L78_20065; succinate-semialdehyde dehydrogenase: V6L78_13815.
* Succinate semialdehyde => Succinate. Succinate semialdehyde + NADP+ + H2O <=> Succinate + NADPH + H+ (R00714, EC 1.2.1.16, 1.2.1.79). Catalysed by succinate-semialdehyde dehydrogenase / glutarate-semialdehyde dehydrogenase: gabD, V6L78_20065; succinate-semialdehyde dehydrogenase: V6L78_13815.
* Nicotinate D-ribonucleotide <=> Nicotinate. Nicotinate D-ribonucleotide + Diphosphate + ADP + Orthophosphate <=> Nicotinate + 5-Phospho-alpha-D-ribose 1-diphosphate + ATP + H2O + H+ (R01724, EC 6.3.4.21). Catalysed by nicotinate phosphoribosyltransferase: pncB (V6L78_00645), pncB (V6L78_21975).
* Nicotinate D-ribonucleotide => Nicotinate D-ribonucleoside. Nicotinate D-ribonucleotide + H2O <=> Nicotinate D-ribonucleoside + Orthophosphate (R03346, EC 3.1.3.5). Catalysed by 5'-nucleotidase: V6L78_25555; 5'/3'-nucleotidase: surE (V6L78_27890).
* Deamino-NAD+ => Nicotinate D-ribonucleotide. Deamino-NAD+ + H2O <=> AMP + Nicotinate D-ribonucleotide (R03004, EC 3.6.1.22, 3.6.1.9). Catalysed by NAD+ diphosphatase: nudC (V6L78_20520); nucleoside triphosphate diphosphatase: mazG (V6L78_12050).
* Nicotinamide => Nicotinate. Nicotinamide + H2O <=> Nicotinate + Ammonia (R01268, EC 3.5.1.19). Catalysed by nicotinamidase/pyrazinamidase: V6L78_21980.
* NAD+ => Nicotinamide D-ribonucleotide. NAD+ + H2O <=> AMP + Nicotinamide D-ribonucleotide (R00103, EC 3.6.1.22, 3.6.1.9). Catalysed by NAD+ diphosphatase: nudC; nucleoside triphosphate diphosphatase: mazG.
* Nicotinamide D-ribonucleotide <=> NAD+. ATP + Nicotinamide D-ribonucleotide <=> Diphosphate + NAD+ (R00137, EC 2.7.7.18). Catalysed by nicotinate-nucleotide adenylyltransferase: nadD.
* NAD+ => NADP+. ATP + NAD+ <=> ADP + NADP+ (R00104, EC 2.7.1.23). Catalysed by NAD+ kinase: V6L78_21075.
* NAD+ <=> NADP+. NADPH + NAD+ <=> NADP+ + NADH (R00112, EC 1.6.1.1). Catalysed by NAD(P) transhydrogenase: sthA (V6L78_26165).
* NAD+ <=> NADP+. NADPH + NAD+ + H+ <=> NADP+ + NADH + H+ (R13176, EC 7.1.1.1). Catalysed by proton-translocating NAD(P)+ transhydrogenase subunit alpha: V6L78_02725, V6L78_02730; proton-translocating NAD(P)+ transhydrogenase subunit beta: V6L78_02735.
* Nicotinamide D-ribonucleotide => Nicotinate D-ribonucleotide. Nicotinamide D-ribonucleotide + H2O <=> Nicotinate D-ribonucleotide + Ammonia (R02322, EC 3.5.1.42). Catalysed by nicotinamide-nucleotide amidase: V6L78_28760.
* Nicotinamide D-ribonucleotide => Nicotinamide-beta-riboside. Nicotinamide D-ribonucleotide + H2O <=> Nicotinamide-beta-riboside + Orthophosphate (R02323, EC 3.1.3.5). Catalysed by 5'-nucleotidase: V6L78_25555; 5'/3'-nucleotidase: surE.

## Modules complete in this genome
* NAD biosynthesis, aspartate => quinolinate => NAD (M00115)
* Nicotinate degradation, nicotinate => fumarate (M00622)
